A KEGG organism pathway
Organism: Cyprinodon tularosa (White Sands pupfish) (Eukaryotes > Animals > Fishes > other Teleostei)
Projected from a reference pathway through KEGG orthologs, so not all of it need apply to this organism.

Genes:
* pikfyve (119794060): 1-phosphatidylinositol 3-phosphate 5-kinase isoform X1 [K00921; EC 2.7.1.150]
* lipf (119792903): gastric triacylglycerol lipase [K01052; EC 3.1.1.13]
* ppt1 (119772294): palmitoyl-protein thioesterase 1 [K01074; EC 3.1.2.22]
* ppt2b (119778014): lysosomal thioesterase PPT2 [K01074; EC 3.1.2.22]
* 119798297: lysosomal thioesterase PPT2-like [K01074; EC 3.1.2.22]
* nagpa (119774775): N-acetylglucosamine-1-phosphodiester alpha-N-acetylglucosaminidase isoform X1 [K01125; EC 3.1.4.45]
* galns (119782664): N-acetylgalactosamine-6-sulfatase isoform X1 [K01132; EC 3.1.6.4]
* arsa (119793017): arylsulfatase A [K01134; EC 3.1.6.8]
* arsb (119788261): arylsulfatase B [K01135; EC 3.1.6.12]
* ids (119797269): iduronate 2-sulfatase [K01136; EC 3.1.6.13]
* gnsb (119790906): glucosamine (N-acetyl)-6-sulfatase (Sanfilippo disease IIID), b isoform X1 [K01137; EC 3.1.6.14]
* gnsa (119798477): N-acetylglucosamine-6-sulfatase [K01137; EC 3.1.6.14]
* 119774592: deoxyribonuclease-2-alpha-like [K01158; EC 3.1.22.1]
* 119774623: deoxyribonuclease-2-beta-like isoform X1 [K01158; EC 3.1.22.1]
* dnase2 (119774760): deoxyribonuclease-2-alpha [K01158; EC 3.1.22.1]
* neu1 (119778029): sialidase-1 [K01186; EC 3.2.1.18]
* gla (119780990): alpha-galactosidase A [K01189; EC 3.2.1.22]
* manba (119779710): beta-mannosidase [K01192; EC 3.2.1.25]
* gusb (119775640): beta-glucuronidase [K01195; EC 3.2.1.31]
* hyal1 (119775067): LOW QUALITY PROTEIN: hyaluronidase-1 [K01197; EC 3.2.1.35]
* hyal2a (119775110): hyaluronidase-2 [K01197; EC 3.2.1.35]
* hyal6 (119777771): hyaluronoglucosaminidase 6 [K01197; EC 3.2.1.35]
* hyal4 (119777772): hyaluronidase-4 [K01197; EC 3.2.1.35]
* 119777773: hyaluronidase PH-20-like [K01197; EC 3.2.1.35]
* 119777774: hyaluronidase-5-like isoform X1 [K01197; EC 3.2.1.35]
* hyal2b (119779982): hyaluronidase-2 [K01197; EC 3.2.1.35]
* si:dkey-72l14.3 (119789079): glyco_hydro_56 domain-containing protein isoform X1 [K01197; EC 3.2.1.35]
* hyal3 (119789236): hyaluronidase-3 [K01197; EC 3.2.1.35]
* gba1 (119783052): lysosomal acid glucosylceramidase [K01201; EC 3.2.1.45]
* galcb (119787060): galactocerebrosidase isoform X1 [K01202; EC 3.2.1.46]
* naga (119777585): alpha-N-acetylgalactosaminidase [K01204; EC 3.2.1.49]
* naglu (119796115): alpha-N-acetylglucosaminidase [K01205; EC 3.2.1.50]
* 119784669: tissue alpha-L-fucosidase-like [K01206; EC 3.2.1.51]
* fuca2 (119792804): plasma alpha-L-fucosidase [K01206; EC 3.2.1.51]
* idua (119782288): alpha-L-iduronidase [K01217; EC 3.2.1.76]
* ctsc (119771811): dipeptidyl peptidase 1 [K01275; EC 3.4.14.1]
* tpp1 (119784250): tripeptidyl-peptidase 1 [K01279; EC 3.4.14.9]
* 119785077: cathepsin B-like [K01363; EC 3.4.22.1]
* ctsba (119789647): cathepsin B [K01363; EC 3.4.22.1]
* cts12 (119772162): procathepsin L isoform X1 [K01365; EC 3.4.22.15]
* ctsl.1 (119778775): cathepsin L.1 [K01365; EC 3.4.22.15]
* 119791889: procathepsin L-like [K01365; EC 3.4.22.15]
* 119791898: procathepsin L-like [K01365; EC 3.4.22.15]
* 119791900: procathepsin L-like [K01365; EC 3.4.22.15]
* 119791914: procathepsin L-like [K01365; EC 3.4.22.15]
* 119791915: procathepsin L-like isoform X1 [K01365; EC 3.4.22.15]
* ctsh (119772364): pro-cathepsin H [K01366; EC 3.4.22.16]
* ctss2.1 (119781874): cathepsin S, ortholog2, tandem duplicate 1 [K01368; EC 3.4.22.27]
* 119784819: cathepsin S-like [K01368; EC 3.4.22.27]
* lgmn (119776494): legumain [K01369; EC 3.4.22.34]
* ctsk (119781875): cathepsin K [K01371; EC 3.4.22.38]
* 119784812: procathepsin L-like [K01371; EC 3.4.22.38]
* ctsf (119778411): cathepsin F isoform X1 [K01373; EC 3.4.22.41]
* ctso (119772631): cathepsin O [K01374; EC 3.4.22.42]
* napsa (119771563): napsin-A [K01379; EC 3.4.23.5]
* ctsd (119780580): cathepsin D [K01379; EC 3.4.23.5]
* nots (119796575): nothepsin [K01382; EC 3.4.23.34]
* aga (119772627): N(4)-(beta-N-acetylglucosaminyl)-L-asparaginase [K01444; EC 3.5.1.26]
* sgsh (119783307): N-sulphoglucosamine sulphohydrolase [K01565; EC 3.10.1.1]
* atp6v1h (119781300): V-type proton ATPase subunit H isoform X1 [K02144]
* 119778325: V-type proton ATPase catalytic subunit A [K02145; EC 7.1.2.2]
* atp6v1ab (119789033): V-type proton ATPase catalytic subunit A [K02145; EC 7.1.2.2]
* atp6v0d1 (119799463): V-type H+-transporting ATPase subunit d [K02146]
* atp6v1b2a (119779584): V-type proton ATPase subunit B, kidney isoform [K02147]
* atp6v1c1a (119771403): V-type proton ATPase subunit C 1-A [K02148]
* atp6v1c2 (119783577): V-type proton ATPase subunit C 1-B [K02148]
* 119785964: V-type proton ATPase subunit C 1-A-like [K02148]
* atp6v1d (119799287): V-type proton ATPase subunit D [K02149]
* atp6v1e1b (119776896): V-type proton ATPase subunit E 1 [K02150]
* atp6v1f (119798466): V-type proton ATPase subunit F [K02151]
* atp6v1g1 (119774488): V-type proton ATPase subunit G 1 [K02152]
* atp6v0e1 (119773237): V-type H+-transporting ATPase subunit e [K02153]
* atp6v0e2 (119776753): V-type H+-transporting ATPase subunit e [K02153]
* atp6v0a1a (119778876): V-type proton ATPase 116 kDa subunit a isoform X1 [K02154]
* atp6v0a2a (119789017): V-type proton ATPase 116 kDa subunit a2 [K02154]
* atp6v0a2b (119790148): V-type proton ATPase 116 kDa subunit a [K02154]
* tcirg1b (119790820): T cell immune regulator 1, ATPase H+ transporting V0 subunit a3b isoform X1 [K02154]
* atp6v0a1b (119796110): V-type proton ATPase 116 kDa subunit a isoform X1 [K02154]
* atp6v0ca (119781693): V-type H+-transporting ATPase 16kDa proteolipid subunit [K02155]
* atp6v0cb (119793761): V-type H+-transporting ATPase 16kDa proteolipid subunit [K02155]
* atp6v0b (119776089): V-type H+-transporting ATPase 21kDa proteolipid subunit [K03661]
* 119777222: V-type H+-transporting ATPase S1 subunit [K03662]
* atp6ap1a (119799437): V-type H+-transporting ATPase S1 subunit [K03662]
* lamtor3 (119787034): ragulator complex protein LAMTOR3 [K04370]
* clta (119787131): clathrin light chain A isoform X1 [K04644]
* cltb (119783218): clathrin light chain B isoform X1 [K04645]
* cltcl1 (119778146): clathrin heavy chain 1 isoform X1 [K04646]
* 119783997: clathrin heavy chain 1 isoform X1 [K04646]
* 119794491: clathrin heavy chain 1-like isoform X1 [K04646]
* 119774277: mucolipin 1 [K04992]
* mcoln1b (119786870): mucolipin 1 [K04992]
* mcoln2 (119774583): mucolipin 2 [K04993]
* mcoln3b (119784877): mucolipin 3 [K04994]
* mcoln3a (119794155): mucolipin 3 [K04994]
* clcn7 (119780324): H(+)\/Cl(-) exchange transporter 7 isoform X1 [K05016]
* tlr3 (119797172): toll-like receptor 3 [K05401]
* tlr9 (119784329): toll-like receptor 7 [K05404]
* tlr7 (119788778): toll-like receptor 7 [K05404]
* abca2 (119789945): ATP-binding cassette, subfamily A (ABC1), member 2 [K05642]
* abca5 (119776142): ATP-binding cassette, subfamily A (ABC1), member 5 [K05648]
* abcb9 (119781491): ATP-binding cassette, subfamily B (MDR/TAP), member 9 [K05656]
* pla2g15 (119796762): group XV phospholipase A2 [K06129; EC 3.1.1.5]
* 119774969: CD63 antigen-like [K06497]
* cd63 (119799449): CD63 antigen [K06497]
* si:ch211-212k18.7 (119777716): CD68 antigen [K06501]
* lamp1a (119782787): lysosome-associated membrane glycoprotein 1a [K06528]
* lamp2 (119786288): lysosome-associated membrane glycoprotein 2 isoform X1 [K06528]
* lamp1b (119786377): lysosome-associated membrane glycoprotein 1b [K06528]
* cd164 (119781237): CD164 antigen [K06546]
* lamp3 (119789848): lysosomal-associated membrane protein 3 [K06562]
* 119795888: cation-independent mannose-6-phosphate receptor-like [K06564]
* mtor (119786494): serine/threonine-protein kinase mTOR [K07203; EC 2.7.11.1]
* rptor (119779336): regulatory-associated protein of mTOR isoform X1 [K07204]
* 119776669: ras-related protein rab7-like [K07897; EC 3.6.5.2]
* 119789672: ras-related protein rab7 [K07897; EC 3.6.5.2]
* si:dkey-13a21.4 (119790384): ras-related protein rab7 isoform X1 [K07897; EC 3.6.5.2]
* arl8ba (119775082): ADP-ribosylation factor-like protein 8B-A [K07955]
* 119777950: ADP-ribosylation factor-like protein 8A [K07955]
* arl8bb (119790586): ADP-ribosylation factor-like 8Bb [K07955]
* slc2a6 (119780335): MFS transporter, SP family, solute carrier family 2 (facilitated glucose transporter), member 6 [K08144]
* gnptab (119776899): N-acetylglucosamine-1-phosphotransferase subunits alpha/beta [K08239; EC 2.7.8.17]
* mlst8 (119775899): target of rapamycin complex subunit lst8 [K08266]
* bloc1s4 (119784804): biogenesis of lysosome-related organelles complex 1 subunit 4 [K08366]
* stx17 (119787285): syntaxin-17 [K08491]
* snap29 (119778153): synaptosomal-associated protein 29 [K08509]
* vamp8 (119781505): vesicle-associated membrane protein 8 [K08512]
* si:ch73-234b20.5 (119784770): vesicle-associated membrane protein 8 isoform X1 [K08512]
* vamp7 (119788124): vesicle-associated membrane protein 7 [K08515]
* 119787897: LOW QUALITY PROTEIN: cathepsin Z-like [K08568; EC 3.4.18.1]
* ctsz (119795571): cathepsin Z [K08568; EC 3.4.18.1]
* 119798938: cathepsin Z-like [K08568; EC 3.4.18.1]
* tfe3b (119790466): transcription factor E3 [K09105]
* tfe3a (119792015): transcription factor E3 [K09105]
* 119782008: microphthalmia-associated transcription factor [K09455]
* mitfa (119783637): microphthalmia-associated transcription factor [K09455]
* gnptg (119793739): N-acetylglucosamine-1-phosphate transferase, gamma subunit [K10087]
* m6pr (119783109): cation-dependent mannose-6-phosphate receptor [K10089]
* si:dkey-192p21.6 (119782900): heparan-alpha-glucosaminide N-acetyltransferase [K10532; EC 2.3.1.78]
* hgsnat (119786778): heparan-alpha-glucosaminide N-acetyltransferase isoform X1 [K10532; EC 2.3.1.78]
* telo2 (119793809): telomere length regulation protein TEL2 homolog [K11137]
* 119773720: AP-2 complex subunit alpha-2 isoform X1 [K11824]
* ap2a1 (119780096): AP-2 complex subunit alpha-1 isoform X1 [K11824]
* ap2b1 (119798132): AP-2 complex subunit beta isoform X1 [K11825]
* 119773959: AP-2 complex subunit mu-A isoform X1 [K11826]
* ap2s1 (119792121): AP-2 complex subunit sigma [K11827]
* slc17a5 (119774848): MFS transporter, ACS family, solute carrier family 17 (sodium-dependent inorganic phosphate cotransporter), member 5 [K12301]
* si:ch1073-513e17.1 (119790512): MFS transporter, ACS family, solute carrier family 17 (sodium-dependent inorganic phosphate cotransporter), member 5 [K12301]
* entpd4 (119783993): ectonucleoside triphosphate diphosphohydrolase 4 isoform X1 [K12305; EC 3.6.1.6]
* mfsd8l2 (119782525): MFS transporter, DHA1 family, ceroid-lipofuscinosis neuronal protein 7 [K12307]
* mfsd8l1 (119787764): MFS transporter, DHA1 family, ceroid-lipofuscinosis neuronal protein 7 [K12307]
* mfsd8 (119794377): MFS transporter, DHA1 family, ceroid-lipofuscinosis neuronal protein 7 [K12307]
* glb1 (119796288): beta-galactosidase [K12309; EC 3.2.1.23]
* ctbs (119774636): di-N-acetylchitobiase [K12310; EC 3.2.1.-]
* man2b1 (119786999): lysosomal alpha-mannosidase isoform X1 [K12311; EC 3.2.1.24]
* si:ch73-12o23.1 (119784684): lysosomal alpha-glucosidase isoform X1 [K12316; EC 3.2.1.20]
* gaa (119798318): lysosomal alpha-glucosidase [K12316; EC 3.2.1.20]
* asah1b (119774384): N-acylsphingosine amidohydrolase (acid ceramidase) 1b [K12348; EC 3.5.1.23]
* smpd1 (119783471): sphingomyelin phosphodiesterase [K12350; EC 3.1.4.12]
* cln6a (119786444): ceroid-lipofuscinosis neuronal protein 6 [K12359]
* cln8 (119790227): protein CLN8 [K12360]
* hexa (119772462): beta-hexosaminidase subunit alpha isoform X1 [K12373; EC 3.2.1.52]
* hexb (119796452): beta-hexosaminidase subunit beta isoform X1 [K12373; EC 3.2.1.52]
* sftpbb (119790132): surfactant protein Bb [K12382]
* psap (119797940): prosaposin isoform X1 [K12382]
* gm2a (119784509): ganglioside GM2 activator [K12383]
* 119776546: lysosome membrane protein 2 [K12384]
* scarb2c (119782621): lysosome membrane protein 2 [K12384]
* scarb2a (119792934): lysosome membrane protein 2 [K12384]
* npc1 (119794192): Niemann-Pick C1 protein [K12385]
* ctns (119776296): cystinosin isoform X1 [K12386]
* 119771394: lysosomal-associated transmembrane protein [K12387]
* laptm4a (119779154): lysosomal-associated transmembrane protein [K12387]
* laptm4b (119784811): lysosomal-associated transmembrane protein [K12387]
* sort1b (119782151): sortilin [K12388]
* si:dkey-159a18.1 (119789331): sortilin [K12388]
* 119791816: sortilin [K12388]
* 119771530: battenin [K12389]
* cln3 (119798805): battenin [K12389]
* cln5 (119794719): ceroid-lipofuscinosis neuronal protein 5 [K12390]
* ap1g2 (119793385): AP-1 complex subunit gamma-like 2 [K12391]
* ap1g1 (119795452): AP-1 complex subunit gamma-1 isoform X1 [K12391]
* ap1b1 (119790123): AP-1 complex subunit beta-1 isoform X1 [K12392]
* ap1m1 (119785216): AP-1 complex subunit mu-1 [K12393]
* ap1m2 (119788232): AP-1 complex subunit mu-2 [K12393]
* ap1m3 (119789895): adaptor related protein complex 1 subunit mu 3 [K12393]
* 119777076: AP-1 complex subunit sigma-2 isoform X1 [K12394]
* ap1s3b (119778757): AP-1 complex subunit sigma-3b isoform X1 [K12394]
* ap1s2 (119782316): AP-1 complex subunit sigma-2 [K12394]
* ap1s1 (119785460): AP-1 complex subunit sigma-1A [K12394]
* ap1s3a (119775229): AP-1 complex subunit sigma-3a [K12395]
* ap3d1 (119780842): AP-3 complex subunit delta-1 isoform X1 [K12396]
* ap3b1a (119788276): AP-3 complex subunit beta-1 isoform X1 [K12397]
* 119793978: AP-3 complex subunit beta-2 isoform X1 [K12397]
* ap3m1 (119790664): AP-3 complex subunit mu-1 [K12398]
* ap3m2 (119791139): AP-3 complex subunit mu-2 [K12398]
* ap3s2 (119797377): AP-3 complex subunit sigma-2 [K12399]
* ap3s1 (119798596): AP-3 complex subunit sigma-1 isoform X1 [K12399]
* ap4e1 (119792535): AP-4 complex subunit epsilon-1 [K12400]
* ap4b1 (119775466): AP-4 complex subunit beta-1 [K12401]
* ap4m1 (119793479): AP-4 complex subunit mu-1 [K12402]
* ap4s1 (119793655): AP-4 complex subunit sigma-1 isoform X1 [K12403]
* gga3a (119772928): ADP-ribosylation factor-binding protein GGA3a [K12404]
* 119775689: ADP-ribosylation factor-binding protein GGA1-like isoform X1 [K12404]
* 119784677: ADP-ribosylation factor-binding protein GGA2-like [K12404]
* 119798009: ADP-ribosylation factor-binding protein GGA1-like [K12404]
* ctsa (119788650): lysosomal protective protein [K13289; EC 3.4.16.5]
* si:ch211-122f10.4 (119798977): cathepsin A-like [K13289; EC 3.4.16.5]
* 119787480: Niemann-Pick C2 protein [K13443]
* sumf1 (119785393): formylglycine-generating enzyme isoform X1 [K13444; EC 1.8.3.7]
* tpcn2 (119772684): two pore calcium channel protein 2 [K14077]
* slc36a1 (119790080): LOW QUALITY PROTEIN: proton-coupled amino acid transporter 1 [K14209]
* acp5a (119797991): tartrate-resistant acid phosphatase type 5a [K14379; EC 3.1.3.2]
* acp2 (119790386): lysosomal acid phosphatase [K14410; EC 3.1.3.2]
* slc15a4 (119792629): solute carrier family 15 (peptide/histidine transporter), member 3/4 [K14638]
* slc38a9 (119788480): sodium-coupled neutral amino acid transporter 9 [K14995]
* tfeb (119791783): transcription factor EB [K15590]
* akt1s1 (119791295): uncharacterized protein akt1s1 [K16184]
* rraga (119791131): ras-related GTP-binding protein A [K16185]
* 119772293: ras-related GTP-binding protein C-like [K16186]
* rragca (119777469): ras-related GTP binding Ca [K16186]
* lamtor5 (119782169): ragulator complex protein LAMTOR5 [K16344]
* bloc1s2 (119772333): biogenesis of lysosome-related organelles complex 1 subunit 2 [K16750]
* tpcn1 (119786617): two pore calcium channel protein 1 [K16896]
* vps26a (119789614): vacuolar protein sorting-associated protein 26A [K18466]
* vps26bl (119791633): vacuolar protein sorting-associated protein 26B-like [K18466]
* vps26b (119795390): vacuolar protein sorting-associated protein 26B [K18466]
* vps29 (119790252): vacuolar protein sorting-associated protein 29 isoform X1 [K18467]
* vps35 (119798259): vacuolar protein sorting-associated protein 35 [K18468]
* ap5b1 (119795120): AP-5 complex subunit beta-1 [K19022]
* ap5m1 (119787476): AP-5 complex subunit mu-1 [K19023]
* ap5s1 (119779691): AP-5 complex subunit sigma-1 [K19024]
* ap5z1 (119771409): AP-5 complex subunit zeta-1 isoform X1 [K19025]
* spg11 (119776037): spatacsin isoform X1 [K19026]
* zfyve26 (119794955): zinc finger FYVE domain-containing protein 26 isoform X1 [K19027]
* 119774366: cell death-inducing p53-target protein 1 homolog isoform X1 [K19363]
* 119774369: lipopolysaccharide-induced tumor necrosis factor-alpha factor homolog [K19363]
* 119777700: cell death-inducing p53-target protein 1 homolog isoform X1 [K19363]
* 119784681: lipopolysaccharide-induced tumor necrosis factor-alpha factor homolog [K19363]
* 119785285: uncharacterized protein LOC119785285 [K19363]
* si:dkeyp-75b4.8 (119797167): lipopolysaccharide-induced tumor necrosis factor-alpha factor [K19363]
* vps13a (119797395): vacuolar protein sorting-associated protein 13A isoform X1 [K19525]
* vps13c (119797495): vacuolar protein sorting-associated protein 13C [K19525]
* snapin (119795808): SNARE-associated protein Snapin [K20002]
* 119771511: oxysterol-binding protein-related protein 2-like [K20174]
* osbpl1a (119772147): oxysterol-binding protein-related protein 1 isoform X1 [K20174]
* 119795682: oxysterol-binding protein-related protein 1 isoform X1 [K20174]
* 119799511: oxysterol-binding protein-related protein 2-like isoform X1 [K20174]
* vps11 (119777983): vacuolar protein sorting-associated protein 11 homolog [K20179]
* vps16 (119773788): vacuolar protein sorting-associated protein 16 homolog isoform X1 [K20180]
* vps18 (119788677): vacuolar protein sorting-associated protein 18 homolog [K20181]
* vps33a (119783991): vacuolar protein sorting-associated protein 33A [K20182]
* vps39 (119794946): vam6/Vps39-like protein [K20183]
* vps41 (119791676): vacuolar protein sorting-associated protein 41 homolog [K20184]
* bloc1s1 (119797503): biogenesis of lysosome-related organelles complex 1 subunit 1 [K20185]
* bloc1s3 (119789808): biogenesis of lysosome-related organelles complex 1 subunit 3 isoform X1 [K20186]
* bloc1s5 (119784597): biogenesis of lysosome-related organelles complex 1 subunit 5 [K20187]
* bloc1s6 (119782436): biogenesis of lysosome-related organelles complex 1 subunit 6 [K20188]
* 119778539: dysbindin-A-like [K20189]
* 119781374: dysbindin-like [K20189]
* dtnbp1b (119784816): dystrobrevin binding protein 1b isoform X1 [K20189]
* si:ch211-253b8.5 (119789956): dysbindin isoform X1 [K20189]
* lamtor1 (119771808): ragulator complex protein LAMTOR1 isoform X1 [K20397]
* lamtor2 (119776792): ragulator complex protein LAMTOR2 [K20398]
* lamtor4 (119798467): ragulator complex protein LAMTOR4 [K20399]
* 119783772: DEP domain-containing mTOR-interacting protein-like isoform X1 [K20402]
* si:dkeyp-97e7.9 (119790288): DEP domain-containing mTOR-interacting protein isoform X1 [K20402]
* tti1 (119781561): TELO2-interacting protein 1 homolog [K20403]
* 119774378: oxysterol-binding protein 1-like isoform X1 [K20456]
* 119799304: oxysterol-binding protein 1-like isoform X1 [K20456]
* osbpl3b (119772783): oxysterol-binding protein-related protein 3 isoform X1 [K20463]
* 119779520: oxysterol-binding protein-related protein 3-like isoform X1 [K20463]
* osbpl6 (119780249): oxysterol-binding protein-related protein 6 isoform X1 [K20463]
* osbpl7 (119782467): oxysterol-binding protein-related protein 7 [K20463]
* 119798410: oxysterol-binding protein-related protein 7-like isoform X1 [K20463]
* osbpl5 (119796804): oxysterol-binding protein-related protein 5 isoform X1 [K20464]
* kxd1 (119793001): kxDL motif-containing protein 1 [K20818]
* borcs5 (119799223): BLOC-1-related complex subunit 5 [K20819]
* borcs6 (119789092): BLOC-1 related complex subunit 6 [K20820]
* borcs7 (119787591): BLOC-1-related complex subunit 7 [K20821]
* borcs8 (119786758): BLOC-1-related complex subunit 8 isoform X1 [K20822]
* 119791751: natural resistance-associated macrophage protein 2-like [K21398]
* fig4a (119773941): phosphatidylinositol 3,5-bisphosphate 5-phosphatase [K22913; EC 3.1.3.-]
* plekhm1 (119791075): pleckstrin homology domain-containing family M member 1 [K23282]
* ostm1 (119781260): osteopetrosis-associated transmembrane protein 1 [K23863]
* dmxl2 (119782432): dmX-like protein 2 isoform X1 [K24155]
* 119798582: dmX-like protein 1 [K24155]
* rogdi (119775557): protein rogdi [K24628]
* 119784891: WD repeat-containing protein 7 isoform X1 [K24738]
* tmem175 (119785430): TMEM175 potassium channel family protein [K24915]
* ncoa7b (119785108): nuclear receptor coactivator 7 isoform X1 [K25442]
* si:ch211-15d5.11 (119797807): nuclear receptor coactivator 7 isoform X1 [K25442]
* lyset (119796707): transmembrane protein 251 [K26747]
* gpr155b (119792660): lysosomal cholesterol signaling protein [K28455]
* gpr155a (119797530): lysosomal cholesterol signaling protein [K28455]

The pathway described above: Lysosome - Cyprinodon tularosa (White Sands pupfish)
KEGG pathway ctul04142
Class: Cellular Processes > Transport and catabolism
